# Lipopolysaccharide biosynthesis - Hydrogenovibrio crunogenus
KEGG pathway tcx00540
Organism: Hydrogenovibrio crunogenus (Prokaryotes > Bacteria > other Gammaproteobacteria > Hydrogenovibrio)
The steps and any description are KEGG's general ones. This genome's genes are matched to them by orthology.
Only part of this genome's gene assignments is listed here.
Class: Metabolism > Glycan biosynthesis and metabolism

KDO2-lipid A biosynthesis, Raetz pathway, LpxL-LpxM type (module M00060, partly present)
1) UDP-N-acetyl-alpha-D-glucosamine => UDP-3-O-(3-hydroxytetradecanoyl)-N-acetylglucosamine. (3R)-3-Hydroxytetradecanoyl-[acyl-carrier protein] + UDP-N-acetyl-alpha-D-glucosamine <=> Acyl-carrier protein + UDP-3-O-(3-hydroxytetradecanoyl)-N-acetylglucosamine (R04567, EC 2.3.1.129). Catalysed by UDP-N-acetylglucosamine acyltransferase: Tcr_1274.
2) UDP-3-O-(3-hydroxytetradecanoyl)-N-acetylglucosamine => UDP-3-O-(3-hydroxytetradecanoyl)-D-glucosamine. UDP-3-O-(3-hydroxytetradecanoyl)-N-acetylglucosamine + H2O <=> UDP-3-O-(3-hydroxytetradecanoyl)-D-glucosamine + Acetate (R04587, EC 3.5.1.108). Catalysed by UDP-3-O-[3-hydroxymyristoyl] N-acetylglucosamine deacetylase: Tcr_0588.
3) UDP-3-O-(3-hydroxytetradecanoyl)-D-glucosamine => UDP-2,3-bis(3-hydroxytetradecanoyl)glucosamine. UDP-3-O-(3-hydroxytetradecanoyl)-D-glucosamine + (3R)-3-Hydroxytetradecanoyl-[acyl-carrier protein] <=> UDP-2,3-bis(3-hydroxytetradecanoyl)glucosamine + Acyl-carrier protein (R04550, EC 2.3.1.191). Catalysed by UDP-3-O-[3-hydroxymyristoyl] glucosamine N-acyltransferase: Tcr_1276.
4) UDP-2,3-bis(3-hydroxytetradecanoyl)glucosamine => Lipid X. UDP-2,3-bis(3-hydroxytetradecanoyl)glucosamine + H2O <=> UMP + Lipid X (R04549, EC 3.6.1.54). Catalysed by UDP-2,3-diacylglucosamine hydrolase: Tcr_0919.
5) UDP-2,3-bis(3-hydroxytetradecanoyl)glucosamine + Lipid X => Lipid A disaccharide. UDP-2,3-bis(3-hydroxytetradecanoyl)glucosamine + Lipid X <=> UDP + Lipid A disaccharide (R04606, EC 2.4.1.182). Catalysed by lipid-A-disaccharide synthase: Tcr_1273.
6) Lipid A disaccharide => 2,3,2'3'-Tetrakis(3-hydroxytetradecanoyl)-D-glucosaminyl-1,6-beta-D-glucosamine 1,4'-bisphosphate. ATP + Lipid A disaccharide <=> ADP + 2,3,2'3'-Tetrakis(3-hydroxytetradecanoyl)-D-glucosaminyl-1,6-beta-D-glucosamine 1,4'-bisphosphate (R04657, EC 2.7.1.130). Catalysed by tetraacyldisaccharide 4'-kinase: Tcr_0958.
7) 2,3,2'3'-Tetrakis(3-hydroxytetradecanoyl)-D-glucosaminyl-1,6-beta-D-glucosamine 1,4'-bisphosphate => 3-Deoxy-D-manno-octulosonyl-lipid IV(A). 2,3,2'3'-Tetrakis(3-hydroxytetradecanoyl)-D-glucosaminyl-1,6-beta-D-glucosamine 1,4'-bisphosphate + CMP-3-deoxy-D-manno-octulosonate <=> 3-Deoxy-D-manno-octulosonyl-lipid IV(A) + CMP (R04658, EC 2.4.99.12). Catalysed by 3-deoxy-D-manno-octulosonic-acid transferase: Tcr_0502, Tcr_2142.
8) 3-Deoxy-D-manno-octulosonyl-lipid IV(A) => KDO2-lipid IVA. 3-Deoxy-D-manno-octulosonyl-lipid IV(A) + CMP-3-deoxy-D-manno-octulosonate <=> KDO2-lipid IVA + CMP (R05074, EC 2.4.99.13). Catalysed by 3-deoxy-D-manno-octulosonic-acid transferase: Tcr_0502, Tcr_2142.
9) KDO2-lipid IVA => Lauroyl-KDO2-lipid IV(A). Dodecanoyl-[acyl-carrier protein] + KDO2-lipid IVA <=> Lauroyl-KDO2-lipid IV(A) + Acyl-carrier protein (R05146, EC 2.3.1.241). Catalysed by Kdo2-lipid IVA lauroyltransferase/acyltransferase: Tcr_0183, Tcr_1520.
10) Lauroyl-KDO2-lipid IV(A) => KDO2-lipid A. Reaction R05075.

Further reactions
* 4'-Dephosphorylated 1-PEtN-KDO-lipid A => H. pylori KDO-lipid A. 4'-Dephosphorylated 1-PEtN-KDO-lipid A + H2O <=> H. pylori KDO-lipid A + (R)-3-(Tetradecanoyloxy)hexadecanoic acid (R12204, EC 3.1.1.-). Catalysed by lipid A 3-O-deacylase: Tcr_0175.
* Lipid IVB => Deacyl-lipid IVB. Lipid IVB + H2O <=> Deacyl-lipid IVB + (R)-3-Hydroxymyristic acid (R12198, EC 3.1.1.-). Catalysed by lipid A 3-O-deacylase: Tcr_0504.
* 2,3,2'3'-Tetrakis(3-hydroxytetradecanoyl)-D-glucosaminyl-1,6-beta-D-glucosamine 1,4'-bisphosphate => Deacyl-lipid IVA. 2,3,2'3'-Tetrakis(3-hydroxytetradecanoyl)-D-glucosaminyl-1,6-beta-D-glucosamine 1,4'-bisphosphate + H2O <=> Deacyl-lipid IVA + (R)-3-Hydroxymyristic acid (R12199, EC 3.1.1.-). Catalysed by lipid A 3-O-deacylase: Tcr_0504.
* KDO2-lipid A => 3'-O-Deacylated KDO2-lipid A. KDO2-lipid A + H2O <=> 3'-O-Deacylated KDO2-lipid A + (R)-3-(Tetradecanoyloxy)tetradecanoic acid (R12196, EC 3.1.1.-). Catalysed by lipid A 3-O-deacylase: Tcr_0175.
* Octadecanoyl-[acyl-carrier protein] + H. pylori KDO2-lipid IVA <=> Stearoyl-KDO2-lipid IVA + Acyl-carrier protein (R12193, EC 2.3.1.-). Catalysed by Kdo2-lipid IVA lauroyltransferase/acyltransferase: Tcr_0183, Tcr_1520.
* 3-Deoxy-D-manno-octulosonyl-lipid IV(A) + CMP-3-deoxy-D-manno-octulosonate <=> Di[3-deoxy-D-manno-octulosonyl]-lipid IV(A) + CMP (R06285, EC 2.4.99.13). Catalysed by 3-deoxy-D-manno-octulosonic-acid transferase: Tcr_0502, Tcr_2142.

Other genes on the map
* Tcr_1516: Lipopolysaccharide heptosyltransferase I [K02841; EC 2.4.99.23]
* Tcr_1511: O-antigen polymerase [K02847; EC 2.4.99.26]
